EMBL GEMs Deinococcus reticulitermitis CGMCC 1 10218: Pyruvate metabolism
Organism: Deinococcus reticulitermitis CGMCC 1 10218
7 reactions and 8 genes.
The model file names no subsystems; reactions are grouped by the subsystem or pathway that their identifiers have in BiGG, VMH, KEGG or MetaCyc, so a group may be only a fragment of its pathway.

reaction | equation | compartment | EC | gene rule | PMID
Acetate kinase | Acetate + ATP ⇌ Acetyl phosphate + ADP | cytosol | 2.7.2.15 | WP_092265712.1 | -
Phosphotransacetylase | Acetyl-CoA + Phosphate ⇌ Acetyl phosphate + Coenzyme A | cytosol | 2.3.1.8 | WP_092265321.1 | -
Acetyl-CoA synthetase | Acetate + ATP + Coenzyme A → Acetyl-CoA + AMP + Diphosphate | cytosol | 6.2.1.1 | WP_092264485.1 or WP_092265876.1 | -
Alcohol dehydrogenase (ethanol) | Ethanol + Nicotinamide adenine dinucleotide ⇌ Acetaldehyde + H+ + Nicotinamide adenine dinucleotide - reduced | cytosol | 1.1.1.71 | WP_092265786.1 | -
Aldose reductase (acetol) | Acetol + H+ + Nicotinamide adenine dinucleotide phosphate - reduced → (S)-Propane-1,2-diol + Nicotinamide adenine dinucleotide phosphate | cytosol | - | - | -
D-Lactaldehyde NAD+ oxidoreductase (glutathione-formylating) | Reduced glutathione + D-Lactaldehyde + Nicotinamide adenine dinucleotide ⇌ H+ + (R)-S-Lactoylglutathione + Nicotinamide adenine dinucleotide - reduced | cytosol | - | WP_092264251.1 | -
Sodium transport out via ABC system | ATP [cytosol] + H2O [cytosol] + Sodium [cytosol] → ADP [cytosol] + H+ [cytosol] + Phosphate [cytosol] + Sodium [extracellular space] | several | 3.6.3.15, 3.6.3.7 | WP_092264170.1 and WP_092264208.1 | -